Ectoine biosynthesis in Nonomuraea deserti

Class: Amine and polyamine biosynthesis. Proteins placed by automatic annotation (unreviewed entries).

Sub-pathway: L-ectoine from L-aspartate 4-semialdehyde
Step 1 of 3: diaminobutyrate--2-oxoglutarate transaminase (EC 2.6.1.76). Genes: ectB (E1292_27395, A0A4R4V6T6)
  L-2,4-diaminobutanoate + 2-oxoglutarate = L-aspartate 4-semialdehyde + L-glutamate [RHEA:11160]
Step 2 of 3: diaminobutyrate acetyltransferase (EC 2.3.1.178). Genes: ectA (E1292_27400, A0A4R4V6T5)
  L-2,4-diaminobutanoate + acetyl-CoA = (2S)-4-acetamido-2-aminobutanoate + CoA + H(+) [RHEA:16901]
Step 3 of 3: ectoine synthase (EC 4.2.1.108). Genes: E1292_31820 (A0A4R4V2V2), ectC (E1292_27390, A0A4R4VBP6), E1292_05640 (A0A4R4W0T4)
  (2S)-4-acetamido-2-aminobutanoate = L-ectoine + H2O [RHEA:17281]
